7,8-dihydroneopterin triphosphate biosynthesis in Gordonia effusa NBRC 100432

Class: Cofactor biosynthesis. Proteins placed by automatic annotation (unreviewed entries).

Sub-pathway: 7,8-dihydroneopterin triphosphate from GTP
Step 1 of 1: GTP cyclohydrolase I (EC 3.5.4.16). Genes: folE (GOEFS_076_00320, H0R2A2)
  GTP + H2O = 7,8-dihydroneopterin 3'-triphosphate + formate + H(+) [RHEA:17473]
